# CST9LP1
Organism: Homo sapiens
Evidence: text mining, prediction, high-throughput screens or automatic expansion of pathway diagrams; not curated as such by hand
Identifier: Q5W188
Protein name: Putative cystatin-9-like protein CST9LP1

Text-mined or predicted regulation:
Transcription factors without a cited paper, each regulates transcription of CST9LP1: CEBPA, FOS, FOXA1 [PAZAR, DoRothEA confidence D]

Intercellular roles and location: ecm, secreted